# Secondary metabolism > terpenoids > carotenoid biosynthesis > xanthophylls > carotenoid hydroxylase activities

Organism: Triticum turgidum
Source: MapMan bin assignment (PLAZA 5.0)

Secondary metabolism > terpenoids > carotenoid biosynthesis > xanthophylls > carotenoid hydroxylase activities > carotenoid beta-ring hydroxylase (BCH) (4):
TRITD2Bv1G196580 TRITD2Av1G234270 TRITD5Av1G238340 TRITD4Bv1G181720

Secondary metabolism > terpenoids > carotenoid biosynthesis > xanthophylls > carotenoid hydroxylase activities > carotenoid beta-ring hydroxylase (LUT5) (3):
TRITD6Bv1G221900, TRITD6Bv1G220480, TRITD6Av1G219960

Secondary metabolism > terpenoids > carotenoid biosynthesis > xanthophylls > carotenoid hydroxylase activities > carotenoid epsilon-ring hydroxylase (LUT1) (2):
TRITD1Bv1G128420 TRITD1Av1G134470

Secondary metabolism > terpenoids > carotenoid biosynthesis > xanthophylls > carotenoid hydroxylase activities > carotenoid hydroxylase (1):
TRITD6Bv1G069020

Identifier: 9.1.6.2.1
Parent bin: Secondary metabolism > terpenoids > carotenoid biosynthesis > xanthophylls
Child terms with annotated genes: Secondary metabolism > terpenoids > carotenoid biosynthesis > xanthophylls > carotenoid hydroxylase activities > carotenoid beta-ring hydroxylase (BCH) (4); Secondary metabolism > terpenoids > carotenoid biosynthesis > xanthophylls > carotenoid hydroxylase activities > carotenoid beta-ring hydroxylase (LUT5) (3); Secondary metabolism > terpenoids > carotenoid biosynthesis > xanthophylls > carotenoid hydroxylase activities > carotenoid epsilon-ring hydroxylase (LUT1) (2); Secondary metabolism > terpenoids > carotenoid biosynthesis > xanthophylls > carotenoid hydroxylase activities > carotenoid hydroxylase (1)
